Organism: Carica papaya
Source: MapMan bin assignment (PLAZA 5.0)

Genes assigned to this bin (1):
- Cpa.g.sc652.4

MapMan bin: Amino acid metabolism > degradation > proline > proline dehydrogenase
Identifier: 4.2.3.1
Parent bin: Amino acid metabolism > degradation > proline
